L-cysteine biosynthesis in Companilactobacillus heilongjiangensis

Class: Amino-acid biosynthesis. Proteins placed by automatic annotation (unreviewed entries).

Sub-pathway: L-cysteine from L-serine
Step 1 of 2: serine O-acetyltransferase (EC 2.3.1.30). Genes: JP39_08605 (A0A0K2LFY7)
  L-serine + acetyl-CoA = O-acetyl-L-serine + CoA [RHEA:24560]
Step 2 of 2: cysteine synthase (EC 2.5.1.47). Genes: JP39_08610 (A0A0K2LDN1)
  O-acetyl-L-serine + hydrogen sulfide = L-cysteine + acetate [RHEA:14829]
